One subsystem of EMBL GEMs Symbiobacterium thermophilum IAM 14863 IAM14863, a genome-scale metabolic model of Symbiobacterium thermophilum IAM 14863 IAM14863: 22 reactions and 12 genes.
The model file names no subsystems; reactions are grouped by the subsystem or pathway that their identifiers have in BiGG, VMH, KEGG or MetaCyc, so a group may be only a fragment of its pathway.

1. Calcium / sodium antiporter (1:1)
   Calcium [cytosol] + Sodium [periplasm] <-> Sodium [cytosol] + Calcium [periplasm]
   Genes: WP_043713909.1

2. Cadmium (+2) transport in via permease (no H+)
   Cadmium [periplasm] -> Cadmium [cytosol]
   Genes: WP_043713876.1

3. Copper transport in via permease (no H+)
   Cu2+ [periplasm] -> Cu2+ [cytosol]
   Genes: WP_043713876.1

4. Iron (II) transport via ABC system (periplasm)
   ATP [cytosol] + H2O [cytosol] + Fe2+ [periplasm] -> ADP [cytosol] + Fe2+ [cytosol] + H+ [cytosol] + Phosphate [cytosol]
   Genes: WP_043713435.1

5. Iron (+2) transport in via permease (no H+)
   Fe2+ [periplasm] -> Fe2+ [cytosol]
   Genes: WP_043713876.1

6. Iron (III) transport via ABC system (periplasm to cytoplasm), EC 3.6.3.30
   ATP [cytosol] + H2O [cytosol] + Fe3+ [periplasm] -> ADP [cytosol] + Fe3+ [cytosol] + H+ [cytosol] + Phosphate [cytosol]
   Genes: WP_011194516.1 and WP_011195286.1 and WP_011195288.1

7. Fe-enterobactin transport via ABC system (periplasm), EC 3.6.3.34
   ATP [cytosol] + H2O [cytosol] + Fe-enterobactin [periplasm] -> ADP [cytosol] + Fe-enterobactin [cytosol] + H+ [cytosol] + Phosphate [cytosol]

8. Fe-enterobactin reduction (Fe(III)-unloading)
   FADH2 + 2 Fe-enterobactin -> 2 Enterochelin + FAD + 2 Fe2+ + 2 H+  (cytosol)

9. Enterochelin transport (secretion periplasm)
   Enterochelin [periplasm] + H+ [periplasm] -> H+ [cytosol] + Enterochelin [extracellular space]

10. Potassium transport out via proton antiport (periplasm)
   Potassium [cytosol] + H+ [periplasm] -> H+ [cytosol] + Potassium [periplasm]
   Genes: WP_011195196.1

11. Magnesium (Mg+2) ABC transporter (ubtake, periplasm), EC 3.6.3.2
   ATP [cytosol] + H2O [cytosol] + Magnesium [periplasm] -> ADP [cytosol] + H+ [cytosol] + Magnesium [cytosol] + Phosphate [cytosol]
   Genes: WP_011194673.1 or WP_011195641.1 or WP_011196735.1

12. Manganese transport in via permease (no H+)
   Mn2+ [periplasm] -> Mn2+ [cytosol]
   Genes: WP_043713876.1

13. Nitrious oxide transport (diffusion)
   Nitrous oxide [periplasm] <-> Nitrous oxide [cytosol]
   Genes: none (spontaneous)

14. Sodium transport out via proton antiport (cytoplasm to periplasm)
   Sodium [cytosol] + H+ [periplasm] -> H+ [cytosol] + Sodium [periplasm]
   Genes: WP_011195196.1

15. Ammonia reversible transport (periplasm)
   Ammonium [periplasm] <-> Ammonium [cytosol]
   Genes: none (spontaneous)

16. Salmochelin S4 Fe III transport via ABC system periplasm
   ATP [cytosol] + H2O [cytosol] + Salmochelin-S4-Fe-III [periplasm] -> ADP [cytosol] + H+ [cytosol] + Phosphate [cytosol] + Salmochelin-S4-Fe-III [cytosol]

17. Salmochelin S4 Fe III reduction Fe III unloading
   FADH2 + 2 Salmochelin-S4-Fe-III -> FAD + 2 Fe2+ + 2 H+ + 2 Salmochelin-S4  (cytosol)

18. Salmochelin S4 transport secretion periplasm
   H+ [periplasm] + Salmochelin-S4 [periplasm] -> H+ [cytosol] + Salmochelin-S4 [extracellular space]

19. Cobalt (Co+2) ABC transporter (periplasm)
   ATP [cytosol] + Co2+ [cytosol] + H2O [cytosol] -> ADP [cytosol] + H+ [cytosol] + Phosphate [cytosol] + Co2+ [periplasm]
   Genes: WP_083766220.1

20. Cobalt transport in via permease (no H+)
   Co2+ [periplasm] -> Co2+ [cytosol]
   Genes: WP_043713876.1

21. Zinc (Zn+2) ABC transporter, efflux (periplasm), EC 3.6.3.5
   ATP [cytosol] + H2O [cytosol] + Zinc [cytosol] -> ADP [cytosol] + H+ [cytosol] + Phosphate [cytosol] + Zinc [periplasm]
   Genes: WP_011195754.1

22. Zinc transport in via permease (no H+)
   Zinc [periplasm] -> Zinc [cytosol]
   Genes: WP_043713876.1

Genes: WP_043713909.1, WP_043713876.1, WP_083766220.1, WP_043713435.1, WP_011194516.1, WP_011195286.1, WP_011195288.1, WP_011195196.1, WP_011194673.1, WP_011195641.1, WP_011196735.1, WP_011195754.1

Subsystem: Inorganic Ion Transport and Metabolism